RNA processing > organelle machinery > pre-mRNA splicing > mitochondrial RNA splicing > group-II intron splicing > splicing factor (mCSF)
Allium sativum, MapMan bin assignment (PLAZA 5.0)

Identifier: 16.11.4.2.1.8
Parent bin: RNA processing > organelle machinery > pre-mRNA splicing > mitochondrial RNA splicing > group-II intron splicing

Genes assigned to this bin (1):
- Asa4G01126
